Organism: Hibiscus syriacus. Proteins placed by automatic annotation (unreviewed entries).

Sub-pathway: S-adenosyl-L-methionine from L-methionine
Step 1 of 1: methionine adenosyltransferase (EC 2.5.1.6). Genes: F3Y22_tig00116951pilonHSYRG00396 (A0A6A2WMK1), F3Y22_tig00113337pilonHSYRG00027 (A0A6A2X5N8), F3Y22_tig00111983pilonHSYRG00053 (A0A6A2X7T9), F3Y22_tig00116984pilonHSYRG00106 (A0A6A2XGT1), F3Y22_tig00112738pilonHSYRG00942 (A0A6A2Y0I8), F3Y22_tig00112505pilonHSYRG00020 (A0A6A2Y2M2), F3Y22_tig00111398pilonHSYRG00159 (A0A6A2YKX8), F3Y22_tig00111208pilonHSYRG00085 (A0A6A2YVB4), F3Y22_tig00111100pilonHSYRG00137 (A0A6A2Z014), F3Y22_tig00110637pilonHSYRG00649 (A0A6A2ZYD8), F3Y22_tig00110630pilonHSYRG00010 (A0A6A3A002), F3Y22_tig00110503pilonHSYRG00871 (A0A6A3AC90), F3Y22_tig00110467pilonHSYRG00061 (A0A6A3AL84), F3Y22_tig00110198pilonHSYRG00078 (A0A6A3BBC1), F3Y22_tig00012523pilonHSYRG00050 (A0A6A3C7X0), F3Y22_tig00005459pilonHSYRG00290 (A0A6A3CJX6), F3Y22_tig00001231pilonHSYRG00002 (A0A6A3D2E2)
  L-methionine + ATP + H2O = S-adenosyl-L-methionine + phosphate + diphosphate [RHEA:21080]

Not placed at a step:
Other members. Genes: F3Y22_tig00111303pilonHSYRG00157 (A0A6A2YRF5), F3Y22_tig00110929pilonHSYRG00018 (A0A6A2ZGD8), F3Y22_tig00110794pilonHSYRG00097 (A0A6A2ZS07), F3Y22_tig00110056pilonHSYRG00046 (A0A6A3BMG5), F3Y22_tig00109980pilonHSYRG00016 (A0A6A3BRC5)

Pathway: S-adenosyl-L-methionine biosynthesis (amino-acid biosynthesis) in Hibiscus syriacus.
